GDP-alpha-D-mannose biosynthesis in Intoshia linei

Class: Nucleotide-sugar biosynthesis. Proteins placed by automatic annotation (unreviewed entries).

Sub-pathway: alpha-D-mannose 1-phosphate from D-fructose 6-phosphate
Step 1 of 2: mannose-6-phosphate isomerase (EC 5.3.1.8). Genes: A3Q56_03184 (A0A177B447)
  D-mannose 6-phosphate = D-fructose 6-phosphate [RHEA:12356]
Step 2 of 2: phosphomannomutase (EC 5.4.2.8). Genes: A3Q56_07164 (A0A177AT10), A3Q56_06638 (A0A177AWS6)
  alpha-D-mannose 1-phosphate = D-mannose 6-phosphate [RHEA:11140]

Not placed at a step:
Other members. Genes: A3Q56_03129 (A0A177B6A6)
